Organism: Tolypocladium capitatum. Proteins placed by automatic annotation (unreviewed entries).

Sub-pathway: UDP-alpha-D-glucuronate from UDP-alpha-D-glucose
Step 1 of 1: UDP-glucose 6-dehydrogenase (EC 1.1.1.22). Genes: TCAP_05580 (A0A2K3QAG4)
  UDP-alpha-D-glucose + 2 NAD(+) + H2O = UDP-alpha-D-glucuronate + 2 NADH + 3 H(+) [RHEA:23596]

Pathway: UDP-alpha-D-glucuronate biosynthesis (nucleotide-sugar biosynthesis) in Tolypocladium capitatum.
